MapMan bin: Nutrient uptake > metal homeostasis > iron > long-distance iron transport > ferric-citrate complex transporter (FRD)
Species: Carica papaya
Database: MapMan bin assignment (PLAZA 5.0)
Identifier: 25.4.2.5.1
Parent bin: Nutrient uptake > metal homeostasis > iron > long-distance iron transport

Genes assigned to this bin (2):
- Cpa.g.sc275.2
- Cpa.g.sc84.57
